Ubiquinone and other terpenoid-quinone biosynthesis - Natronococcus occultus
KEGG pathway nou00130
Organism: Natronococcus occultus (Prokaryotes > Archaea > Methanobacteriota > Natronococcus)
Genes are placed on KEGG's reference pathway by orthology. The organism may not use every step.
Class: Metabolism > Metabolism of cofactors and vitamins

[Menaquinone biosynthesis, chorismate (+ polyprenyl-PP) => menaquinol (module M00116, partly present)]
(1) Chorismate <=> Isochorismate (R01717, EC 5.4.4.2). Catalysed by menaquinone-specific isochorismate synthase: Natoc_1679.
(2) Isochorismate => 2-Succinyl-5-enolpyruvyl-6-hydroxy-3-cyclohexene-1-carboxylate. Isochorismate + 2-Oxoglutarate <=> 2-Succinyl-5-enolpyruvyl-6-hydroxy-3-cyclohexene-1-carboxylate + CO2 (R08165, EC 2.2.1.9). Catalysed by 2-succinyl-5-enolpyruvyl-6-hydroxy-3-cyclohexene-1-carboxylate synthase: Natoc_1678.
(3) 2-Succinyl-5-enolpyruvyl-6-hydroxy-3-cyclohexene-1-carboxylate => (1R,6R)-6-Hydroxy-2-succinylcyclohexa-2,4-diene-1-carboxylate. Reaction R08166. No gene is listed for this step.
(4) (1R,6R)-6-Hydroxy-2-succinylcyclohexa-2,4-diene-1-carboxylate => 2-Succinylbenzoate. 2-Succinylbenzoate + H2O <=> (1R,6R)-6-Hydroxy-2-succinylcyclohexa-2,4-diene-1-carboxylate (R04031, EC 4.2.1.113). Catalysed by o-succinylbenzoate synthase: Natoc_1667.
(5) 2-Succinylbenzoate => 2-Succinylbenzoyl-CoA. ATP + 2-Succinylbenzoate + CoA <=> AMP + Diphosphate + 2-Succinylbenzoyl-CoA (R04030, EC 6.2.1.26). Catalysed by o-succinylbenzoate---CoA ligase: Natoc_1666.
(6) 2-Succinylbenzoyl-CoA <=> 1,4-Dihydroxy-2-naphthoyl-CoA. 2-Succinylbenzoyl-CoA <=> 1,4-Dihydroxy-2-naphthoyl-CoA + H2O (R07263, EC 4.1.3.36). Catalysed by naphthoate synthase: Natoc_1672.
(7) 1,4-Dihydroxy-2-naphthoyl-CoA => 1,4-Dihydroxy-2-naphthoate. Reaction R07262. No gene is listed for this step.
(8) 1,4-Dihydroxy-2-naphthoate + all-trans-Polyprenyl diphosphate => Demethylmenaquinol. all-trans-Polyprenyl diphosphate + 1,4-Dihydroxy-2-naphthoate <=> Demethylmenaquinol + Diphosphate + CO2 (R10757, EC 2.5.1.74). Catalysed by 1,4-dihydroxy-2-naphthoate polyprenyltransferase: Natoc_1668.
(9) Demethylmenaquinol => Menaquinol. Reaction R09736. No gene is listed for this step.

[Other genes on the map]
* Natoc_0168: putative NADPH-quinone reductase (modulator of drug activity B)
